Cyanoamino acid metabolism - Alcaligenes aquatilis
KEGG pathway aaqu00460
Organism: Alcaligenes aquatilis (Prokaryotes > Bacteria > Betaproteobacteria > Alcaligenes)
The steps and any description are KEGG's general ones. This genome's genes are matched to them by orthology.
Only part of this genome's gene assignments is listed here.
Class: Metabolism > Metabolism of other amino acids

Reactions:
* Formamide => Ammonia. Formamide + H2O <=> Formate + Ammonia (R00524, EC 3.5.1.49). Catalysed by formamidase: D3M96_10445.
* alpha-Aminopropiononitrile => Alanine. alpha-Aminopropiononitrile + 2 H2O <=> Alanine + Ammonia (R03542, EC 3.5.5.1). Catalysed by nitrilase: D3M96_00270, D3M96_18000.
* gamma-Amino-gamma-cyanobutanoate => Glutamate. gamma-Amino-gamma-cyanobutanoate + 2 H2O <=> Glutamate + Ammonia (R01887, EC 3.5.5.1). Catalysed by nitrilase: D3M96_00270, D3M96_18000.
* L-Asparagine => L-Aspartate. L-Asparagine + H2O <=> L-Aspartate + Ammonia (R00485, EC 3.5.1.1). Catalysed by L-asparaginase: D3M96_00905.
* 3-Cyano-L-alanine => gamma-Glutamyl-beta-cyanoalanine. 3-Cyano-L-alanine + L-Glutamate <=> gamma-Glutamyl-beta-cyanoalanine + H2O (R03970, EC 2.3.2.2). Catalysed by gamma-glutamyltranspeptidase / glutathione hydrolase: ggt (D3M96_04515), D3M96_06035, D3M96_19110.
* 3-Aminopropiononitrile => gamma-Glutamyl-beta-aminopropiononitrile. 3-Aminopropiononitrile + L-Glutamate <=> gamma-Glutamyl-beta-aminopropiononitrile + H2O (R03971, EC 2.3.2.2). Catalysed by gamma-glutamyltranspeptidase / glutathione hydrolase: ggt, D3M96_06035, D3M96_19110.
* Glycine <=> L-Serine. 5,10-Methylenetetrahydrofolate + Glycine + H2O <=> Tetrahydrofolate + L-Serine (R00945, EC 2.1.2.1). Catalysed by glycine hydroxymethyltransferase: D3M96_14935, D3M96_14950, D3M96_16605.
